CDP-diacylglycerol biosynthesis in Pteropus alecto

Class: Phospholipid metabolism. Proteins placed by automatic annotation (unreviewed entries).

Sub-pathway: CDP-diacylglycerol from sn-glycerol 3-phosphate
Step 1 of 3: glycerol-3-phosphate 1-O-acyltransferase (EC 2.3.1.15). Genes: PAL_GLEAN10014188 (L5K2I9)
  sn-glycerol 3-phosphate + an acyl-CoA = a 1-acyl-sn-glycero-3-phosphate + CoA [RHEA:15325]
  sn-glycerol 3-phosphate + hexadecanoyl-CoA = 1-hexadecanoyl-sn-glycero-3-phosphate + CoA [RHEA:35723]
  sn-glycerol 3-phosphate + (9Z)-octadecenoyl-CoA = 1-(9Z-octadecenoyl)-sn-glycero-3-phosphate + CoA [RHEA:37199]
  dodecanoyl-CoA + sn-glycerol 3-phosphate = 1-dodecanoyl-sn-glycerol 3-phosphate + CoA [RHEA:35727]
  (9Z,12Z)-octadecadienoyl-CoA + sn-glycerol 3-phosphate = 1-(9Z,12Z)-octadecadienoyl-sn-glycero-3-phosphate + CoA [RHEA:37203]
  sn-glycerol 3-phosphate + octadecanoyl-CoA = 1-octadecanoyl-sn-glycero-3-phosphate + CoA [RHEA:37195]
  1-acyl-sn-glycero-3-phospho-(1'-sn-glycerol) + an acyl-CoA = a 1,2-diacyl-sn-glycero-3-phospho-(1'-sn-glycerol) + CoA [RHEA:33203]
Step 3 of 3: phosphatidate cytidylyltransferase (EC 2.7.7.41). Genes: PAL_GLEAN10012241 (L5L047)
  a 1,2-diacyl-sn-glycero-3-phosphate + CTP + H(+) = a CDP-1,2-diacyl-sn-glycerol + diphosphate [RHEA:16229]
  1,2-di-(9Z-octadecenoyl)-sn-glycero-3-phosphate + CTP + H(+) = 1,2-di-(9Z-octadecenoyl)-sn-glycero-3-cytidine-5'-diphosphate + diphosphate [RHEA:45676]
  1-hexadecanoyl-2-(5Z,8Z,11Z,14Z-eicosatetraenoyl)-sn-glycero-3-phosphate + CTP + H(+) = 1-hexadecanoyl-2-(5Z,8Z,11Z,14Z-eicosatetraenoyl)-sn-glycero-3-cytidine-5'-diphosphate + diphosphate [RHEA:45652]
  1-octadecanoyl-2-(4Z,7Z,10Z,13Z,16Z,19Z-docosahexaenoyl)-sn-glycero-3-phosphate + CTP + H(+) = 1-octadecanoyl-2-(4Z,7Z,10Z,13Z,16Z,19Z-docosahexaenoyl)-sn-glycero-3-cytidine-5'-diphosphate + diphosphate [RHEA:45668]
  1-octadecanoyl-2-(5Z,8Z,11Z,14Z-eicosatetraenoyl)-sn-glycero-3-phosphate + CTP + H(+) = 1-octadecanoyl-2-(5Z,8Z,11Z,14Z-eicosatetraenoyl)-sn-glycero-3-cytidine-5'-diphosphate + diphosphate [RHEA:45648]
  1-octadecanoyl-2-(9Z,12Z-octadecadienoyl)-sn-glycero-3-phosphate + CTP + H(+) = 1-octadecanoyl-2-(9Z,12Z-octadecadienoyl)-sn-glycero-3-cytidine-5'-diphosphate + diphosphate [RHEA:45660]
  1-octadecanoyl-2-(9Z-octadecenoyl)-sn-glycero-3-phosphate + CTP + H(+) = 1-octadecanoyl-2-(9Z-octadecenoyl)-sn-glycero-3-cytidine-5'-diphosphate + diphosphate [RHEA:45664]
  1,2-di-(5Z,8Z,11Z,14Z)-eicosatetraenoyl-sn-glycero-3-phosphate + CTP + H(+) = 1,2-di-(5Z,8Z,11Z,14Z-eicosatetraenoyl)-sn-glycero-3-cytidine-5'-diphosphate + diphosphate [RHEA:45656]
  1,2-di-(9Z,12Z-octadecadienoyl)-sn-glycero-3-phosphate + CTP + H(+) = 1,2-di-(9Z,12Z-octadecadienoyl)-sn-glycero-3-cytidine-5'-diphosphate + diphosphate [RHEA:45672]

Not placed at a step:
Other members. Genes: PAL_GLEAN10022300 (L5K8R4)
